# Arginine biosynthesis - Neofusicoccum parvum
KEGG pathway npa00220
Organism: Neofusicoccum parvum (Eukaryotes > Fungi > Ascomycetes > Dothideomycetes)
The steps and any description are KEGG's general ones. This genome's genes are matched to them by orthology.
Class: Metabolism > Amino acid metabolism

Arginine biosynthesis, ornithine => arginine (module M00844, complete in this genome)
1) Carbamoyl phosphate + L-Ornithine => L-Citrulline. Carbamoyl phosphate + L-Ornithine <=> Orthophosphate + L-Citrulline (R01398, EC 2.1.3.3). Catalysed by ornithine carbamoyltransferase: UCRNP2_3135.
2) L-Citrulline + L-Aspartate => N-(L-Arginino)succinate. ATP + L-Citrulline + L-Aspartate <=> AMP + Diphosphate + N-(L-Arginino)succinate (R01954, EC 6.3.4.5). Catalysed by argininosuccinate synthase: UCRNP2_1164.
3) N-(L-Arginino)succinate => L-Arginine + Fumarate. N-(L-Arginino)succinate <=> Fumarate + L-Arginine (R01086, EC 4.3.2.1). Catalysed by argininosuccinate lyase: UCRNP2_3138.

Ornithine-ammonia cycle (module M00978, partly present)
1) Ammonia => L-Glutamine. ATP + L-Glutamate + Ammonia <=> ADP + Orthophosphate + L-Glutamine (R00253, EC 6.3.1.2). Catalysed by glutamine synthetase: UCRNP2_2346, UCRNP2_3627.
2) L-Glutamine => Carbamoyl phosphate. 2 ATP + L-Glutamine + HCO3- + H2O <=> 2 ADP + Orthophosphate + L-Glutamate + Carbamoyl phosphate (R00575, EC 6.3.5.5). Catalysed by carbamoyl-phosphate synthase large subunit: UCRNP2_5282; carbamoyl-phosphate synthase small subunit: UCRNP2_1146; carbamoyl-phosphate synthase / aspartate carbamoyltransferase: UCRNP2_6662.
3) Carbamoyl phosphate => L-Citrulline. Reaction R01398 (UCRNP2_3135), as in step 1 of module M00844.
4) L-Citrulline => N-(L-Arginino)succinate. Reaction R01954 (UCRNP2_1164), as in step 2 of module M00844.
5) N-(L-Arginino)succinate => L-Arginine. Reaction R01086 (UCRNP2_3138), as in step 3 of module M00844.
6) L-Arginine => CO2 + Ammonia. Reaction R13308. No gene is listed for this step.

Ornithine biosynthesis, glutamate => ornithine (module M00028, partly present)
1) L-Glutamate => N-Acetyl-L-glutamate. Acetyl-CoA + L-Glutamate <=> CoA + N-Acetyl-L-glutamate (R00259, EC 2.3.1.1). Catalysed by amino-acid N-acetyltransferase: UCRNP2_178; glutamate N-acetyltransferase / amino-acid N-acetyltransferase: UCRNP2_6809.
2) N-Acetyl-L-glutamate => N-Acetyl-L-glutamate 5-phosphate. Reaction R02649. No gene is listed for this step.
3) N-Acetyl-L-glutamate 5-phosphate => N-Acetyl-L-glutamate 5-semialdehyde. Reaction R03443. No gene is listed for this step.
4) N-Acetyl-L-glutamate 5-semialdehyde => N-Acetylornithine. Reaction R02283. No gene is listed for this step.
5) N-Acetylornithine => L-Ornithine. N-Acetylornithine + H2O <=> Acetate + L-Ornithine (R00669, EC 3.5.1.16). Catalysed by acetylornithine deacetylase: UCRNP2_1227. Alternatively: N-Acetylornithine + L-Glutamate <=> L-Ornithine + N-Acetyl-L-glutamate (R02282, EC 2.3.1.35). Catalysed by glutamate N-acetyltransferase / amino-acid N-acetyltransferase: UCRNP2_6809.

Further reactions
- N-Acetyl-L-citrulline => L-Citrulline. N-Acetyl-L-citrulline + H2O <=> Acetate + L-Citrulline (R09107, EC 3.5.1.16). Catalysed by acetylornithine deacetylase: UCRNP2_1227.
- L-Arginine => L-Ornithine + Urea. L-Arginine + H2O <=> L-Ornithine + Urea (R00551, EC 3.5.3.1). Catalysed by arginase: UCRNP2_8288, UCRNP2_4261.
- L-Glutamate <=> Ammonia. L-Glutamate + NAD+ + H2O <=> 2-Oxoglutarate + Ammonia + NADH + H+ (R00243, EC 1.4.1.2). Catalysed by glutamate dehydrogenase: UCRNP2_3304.
- L-Glutamate <=> Ammonia. L-Glutamate + NADP+ + H2O <=> 2-Oxoglutarate + Ammonia + NADPH + H+ (R00248, EC 1.4.1.4). Catalysed by glutamate dehydrogenase (NADP+): UCRNP2_5320.
- L-Arginine <=> L-Citrulline. 2 L-Arginine + 4 Oxygen + 3 NADPH + 3 H+ <=> 2 Nitric oxide + 2 L-Citrulline + 3 NADP+ + 4 H2O (R00557, EC 1.14.13.39). Catalysed by nitric-oxide synthase, brain: UCRNP2_4118.
- L-Glutamine => Ammonia. L-Glutamine + H2O <=> L-Glutamate + Ammonia (R00256, EC 6.3.5.5). Catalysed by carbamoyl-phosphate synthase large subunit: UCRNP2_5282; carbamoyl-phosphate synthase small subunit: UCRNP2_1146; carbamoyl-phosphate synthase / aspartate carbamoyltransferase: UCRNP2_6662.
- Urea <=> Urea-1-carboxylate. ATP + Urea + HCO3- <=> ADP + Orthophosphate + Urea-1-carboxylate (R00774, EC 6.3.4.6). Catalysed by urea/guanidine carboxylase: UCRNP2_84; urea carboxylase / allophanate hydrolase: UCRNP2_1608.
- Urea-1-carboxylate => CO2. Urea-1-carboxylate + H2O <=> 2 CO2 + 2 Ammonia (R00005, EC 3.5.1.54). Catalysed by urea carboxylase / allophanate hydrolase: UCRNP2_1608.
- Urea => Ammonia + HCO3-. Urea + 2 H2O <=> HCO3- + 2 Ammonia (R13420, EC 3.5.1.5). Catalysed by urease: UCRNP2_5379.
- 2-Oxoglutarate => L-Glutamate. L-Alanine + 2-Oxoglutarate <=> Pyruvate + L-Glutamate (R00258, EC 2.6.1.2). Catalysed by alanine transaminase: UCRNP2_3980.
- 2-Oxoglutarate => L-Glutamate. L-Aspartate + 2-Oxoglutarate <=> Oxaloacetate + L-Glutamate (R00355, EC 2.6.1.1). Catalysed by aspartate aminotransferase, cytoplasmic: UCRNP2_3596, UCRNP2_926, UCRNP2_895; aspartate aminotransferase, mitochondrial: UCRNP2_9151.

Modules complete in this genome
- Arginine biosynthesis, ornithine => arginine (M00844)
